One subsystem of AGORA2 Neisseria mucosa C102, a genome-scale metabolic model of Neisseria mucosa C102, version 2.01: 21 reactions and 13 genes.
Reactions are grouped by the subsystem they have in other AGORA2 strains.

1. O-Acylcarnitine acylhydrolase
   H2O + O-Acylcarnitine ⇌ R total + L-Carnitine + H+  (cytoplasm)
   Genes: WP_003745739.1

2. Acylcoa Hydrolase, Cis, Cis-11, 14-Eicosadienoyl Coenzyme A
   cis,cis-11,14-eicosadienoyl-CoA + H2O → CoA + Cis,Cis-11,14-Eicosadienoic Acid + H+  (cytoplasm)
   Genes: HMPREF0604_RS02015 or WP_003746248.1 or HMPREF0604_RS02525 or WP_003746449.1

3. (13Z,16Z)-Docosadi-13,16-enoyl-CoA hydrolase
   (13Z,16Z)-Docosadi-13,16-enoyl-CoA + H2O ⇌ CoA + 13,16-Docosadienoic acid + 2 H+  (cytoplasm)
   Genes: HMPREF0604_RS02525 or WP_003746449.1 or HMPREF0604_RS02015 or WP_003746248.1

4. fatty-acyl-ACP hydrolase, EC 3.1.2.21
   H2O + Octanoyl-ACP (n-C8:0ACP) → acyl carrier protein + H+ + octanoate (n-C8:0)  (cytoplasm)
   Genes: HMPREF0604_RS02525 or WP_003746449.1 or HMPREF0604_RS02015 or WP_003746248.1

5. Acetyl Coenzyme A Acp Transacylase, EC 2.3.1.38
   acyl carrier protein + Acetyl-CoA ⇌ Acetyl-ACP + CoA  (cytoplasm)
   Genes: (HMPREF0604_RS07045 or HMPREF0604_RS06665) and HMPREF0604_RS08865

6. fatty-acyl-ACP hydrolase
   Decanoyl-ACP (n-C10:0ACP) + H2O ⇌ acyl carrier protein + caprate + H+  (cytoplasm)
   Genes: WP_003746248.1 or HMPREF0604_RS02015 or WP_003746449.1 or HMPREF0604_RS02525

7. Malonyl Coenzyme A-Acp Transacylase, EC 2.3.1.85
   acyl carrier protein + Malonyl-CoA ⇌ CoA + Malonyl-[acyl-carrier protein]  (cytoplasm)
   Genes: HMPREF0604_RS08875 or WP_003748931.1

8. fatty-acid-CoA thioesterase (hexadecanoate), EC 3.1.2.2, 3.1.2.22
   H2O + Palmitoyl-CoA (n-C16:0CoA) → CoA + H+ + Hexadecanoate (n-C16:0)  (cytoplasm)
   Genes: WP_003746365.1

9. fatty-acid-CoA thioesterase (octadecanoate), EC 3.1.2.2
   H2O + Stearoyl-CoA (n-C18:0CoA) → CoA + H+ + octadecanoate (n-C18:0)  (cytoplasm)
   Genes: WP_003746365.1

10. fatty-acid-CoA thioesterase (octadecenoate)
   H2O + Octadecenoyl-CoA (n-C18:1CoA) → CoA + H+ + octadecenoate (n-C18:1)  (cytoplasm)
   Genes: WP_003746365.1

11. Palmitoyl Coenzyme A Hydrolase, EC 3.1.2.2
   H2O + alpha-Linolenoyl-CoA → CoA + H+ + alpha-linolenate  (cytoplasm)
   Genes: WP_003746365.1

12. Palmitoyl Coenzyme A Hydrolase, EC 3.1.2.2
   H2O + timnodonyl coenzyme A → CoA + H+ + timnodonic acid C20:5, n-3  (cytoplasm)
   Genes: WP_003746365.1

13. Palmitoyl Coenzyme A Hydrolase, EC 3.1.2.2
   clupanodonyl CoA + H2O → clupanodonic acid + CoA + H+  (cytoplasm)
   Genes: HMPREF0604_RS02015 or WP_003746248.1 or HMPREF0604_RS02525 or WP_003746449.1

14. Palmitoyl Coenzyme A Hydrolase, EC 3.1.2.2
   cervonyl coenzyme A + H2O → CoA + cervonic acid, C22:6 n-3 + H+  (cytoplasm)
   Genes: WP_003746365.1

15. Palmitoyl Coenzyme A Hydrolase, EC 3.1.2.2
   11Z,14Z,17Z-Eicosatrienoyl Coenzyme A + H2O → 11,14,17-Eicosatrienoic acid + CoA + H+  (cytoplasm)
   Genes: HMPREF0604_RS02015 or WP_003746248.1 or HMPREF0604_RS02525 or WP_003746449.1

16. Palmitoyl Coenzyme A Hydrolase, EC 3.1.2.2
   H2O + linoleic coenzyme A → CoA + H+ + linoleate  (cytoplasm)
   Genes: WP_003746365.1

17. Palmitoyl Coenzyme A Hydrolase, EC 3.1.2.2
   H2O + gamma-linolenoyl-CoA(4-) → CoA + H+ + gamma-linolenate  (cytoplasm)
   Genes: WP_003746365.1

18. Palmitoyl Coenzyme A Hydrolase, EC 3.1.2.2
   dihomo-gamma-linolenyl coenzyme A + H2O → CoA + dihomo-gamma-linolenic acid (n-6) + H+  (cytoplasm)
   Genes: WP_003746365.1

19. Palmitoyl Coenzyme A Hydrolase, EC 3.1.2.2
   arachidonoyl-CoA(4-) + H2O → arachidonate + CoA + H+  (cytoplasm)
   Genes: WP_003746365.1

20. Palmitoyl Coenzyme A Hydrolase, EC 3.1.2.2
   adrenyl coenzyme A + H2O → adrenic acid + CoA + H+  (cytoplasm)
   Genes: HMPREF0604_RS02525 or WP_003746449.1 or HMPREF0604_RS02015 or WP_003746248.1

21. Palmitoyl-CoA:retinol O-acyltransferase
   O2 + Palmitoyl-CoA (n-C16:0CoA) + All-trans-Retinol → Retinyl Palmitate + CoA + H2O  (cytoplasm)
   Genes: WP_003745790.1 or HMPREF0604_RS00730

Subsystem: Fatty acid oxidation